Adenosylcobalamin biosynthesis in Paenibacillus etheri

Class: Cofactor biosynthesis. Proteins placed by automatic annotation (unreviewed entries).

Sub-pathway: adenosylcobalamin from cob(II)yrinate a,c-diamide
Step 2 of 7: corrinoid adenosyltransferase (EC 2.5.1.17). Genes: UQ64_22820 (A0A0W1AT76)
  2 cob(II)yrinate a,c diamide + reduced [electron-transfer flavoprotein] + 2 ATP = 2 adenosylcob(III)yrinate a,c-diamide + 2 triphosphate + oxidized [electron-transfer flavoprotein] + 3 H(+) [RHEA:11528]
  2 cob(II)alamin + reduced [electron-transfer flavoprotein] + 2 ATP = 2 adenosylcob(III)alamin + 2 triphosphate + oxidized [electron-transfer flavoprotein] + 3 H(+) [RHEA:28671]
Step 5 of 7: adenosylcobinamide-phosphate guanylyltransferase (EC 2.7.7.62); adenosylcobinamide kinase (EC 2.7.1.156). Genes: UQ64_20900 (A0A0W1AVL9)
  adenosylcob(III)inamide phosphate + GTP + H(+) = adenosylcob(III)inamide-GDP + diphosphate [RHEA:22712]
  adenosylcob(III)inamide + GTP = adenosylcob(III)inamide phosphate + GDP + H(+) [RHEA:15765]
  adenosylcob(III)inamide + ATP = adenosylcob(III)inamide phosphate + ADP + H(+) [RHEA:15769]
Step 7 of 7: adenosylcobinamide-GDP ribazoletransferase (EC 2.7.8.26). Genes: cobS (UQ64_20895, A0A0W1AVE6)
  alpha-ribazole + adenosylcob(III)inamide-GDP = adenosylcob(III)alamin + GMP + H(+) [RHEA:16049]
  alpha-ribazole 5'-phosphate + adenosylcob(III)inamide-GDP = adenosylcob(III)alamin 5'-phosphate + GMP + H(+) [RHEA:23560]

Not placed at a step:
Other members. Genes: cobD (UQ64_20940, A0A0W1AVR9)
